Organism: Arabidopsis thaliana
Source: PlantRegMap
Method: promoter motif matches that lie in conserved elements or pass the FunTFBS conservation filter

Targets with a functional binding site (FunTFBS) (61):
AT2G23120 PUB18 AT1G70640 KIN1 COR413IM1 AT5G19025 AT2G40770 AT1G26270 AT1G10090 QUA1 AT1G26650 AT5G66270 AT3G26950 FLA13 TBL2 AT3G05905 Cpn60alpha2 AT1G50954 TIC55-II SPY WIP3 AT5G13200 SAT32 RAS1 AT5G52660
AT3G58795 AT5G39410 AT1G24620 AT1G79660 GMD1 AT1G26640 RLK902 AT1G29470 RCAR1 SCL28 MTR4 AT1G68500 PH1 AT3G60750 AT5G49530 PnsB2 QUL1 AT2G43620 NTMC2T5.2 AT1G51090 AT2G42320 TTN1 AT4G13990 AT1G64760 AT4G30097
GILP CDI AT5G64480 AT4G30100 RAD23B AT4G01400 AT4G32350 AT2G06667 MUR3 AT2G41178 PRA8

Targets with a motif in a conserved element (228):
FIP2, NDL3, AT5G66060, AT5G13830, EMB2261, STR16, AT5G64670, U2AF35B, AT1G78560, TEX1, AT1G80510, AT2G46120, GCL1, AT3G19630, PHOS32, GDU6, AT1G53200, AT1G59970, KDTA, GIF3, AT3G22070, AT2G23118, ATGRIP, AT2G34300, AT1G71730,
AT2G47680, AT5G25754, AT4G38260, AT3G18880, PAB6, AT4G36010, AT4G20030, AT4G20190, AT5G42320, AT3G18870, AT5G08200, HVA22E, AT1G22270, PP2C5, CYP77B1, AT5G11850, AT5G19950, AT1G26100, AT5G42825, ZYP1a, AT1G06730, sks5, AT5G58980, AT5G10710, AT3G07850,
GSA1, AT3G05980, SDG20, AT2G43445, ADK, OEP16-1, AT1G70000, TPR16, AT5G63000, AT5G55855, SLD1, AT4G14330, EMB1923, AT3G27110, PTP1, AT5G61170, AT1G34220, AT5G46874, FSD3, OZS1, AT2G40860, AT3G27230, AT3G27610, AT4G24170, AT2G28050,
AT2G20830, AT2G42520, AT2G34910, AT4G38760, AT1G71210, AT1G28540, AT1G69080, SRF8, AT5G16550, MYC3, AT3G19340, AT3G25210, AT3G14870, AT4G24160, AT1G31240, AT5G09390, AT2G33170, STIPL1, SUT2, LCAT3, AT2G42700, AT1G78780, AT4G00840, AT3G27220, AT5G17460,
AT5G02850, ALG12, AT3G09860, AT4G28200, AT3G25716, AT1G73920, AT4G13110, AT1G05380, AT5G24580, SVR1, AFP2, AT3G16850, AT2G31930, ENODL1, NLA, AT3G24860, AT5G22540, SLP2, PDE340, LCR72, ADS2, DEP, bHLH11, AT5G18700, AT4G18530,
AT5G54720, AT1G02370, AT2G14255, COR15A, AT1G61770, AT5G09380, GALS1, AT5G02450, ROS3, DiT1, AT1G03370, SERAT1;1, AT1G59960, AT4G25660, AT5G06865, AT5G57720, CSLG1, AT5G22545, AT2G01060, AGP18, AT5G63010, NKS1, AT1G06720, AT3G13910, ERD7,
CYSA, PRA1.B2, AT3G15160, VPS35C, RLP33, AT3G45965, AT5G07135, AT5G18710, DRT102, MCM9, TET2, AT3G16710, AT4G31930, AT4G16940, TET3, ENODL2, AT3G04890, AT3G06320, AT3G25805, RECQL2, PRA1.E, AT2G44060, AT1G79290, AT4G38140, SLK1,
AT1G72070, AT4G14320, COX17, EMB1687, AT3G44190, GATA6, BTI3, AT2G47890, CLUB, WRKY75, AT2G40233, AT5G01780, SS1, KIN2, AT4G19610, AT1G80930, AT5G15820, RBL3, AT1G30580, AT5G44530, MORF1, MEE4, AT1G71740, AT2G20110, AT5G24350,
ASA2, ACD1-LIKE, AT4G33060, AT2G47690, HPY2, AT2G22900, TPR3, AT4G23950, GH3.4, AT1G28530, AT3G49925, AT1G70150, AT1G64500, MIR172b, AT3G61540, TRM5, AT5G56160, RAB18, AT5G56140, AT5G64680, AT1G09640, AT4G36050, AT5G35200, AT5G18850, COQ3,
AT1G10720, sks4, ABCB9

Regulon: CBF4 targets
Transcription factor gene: AT5G51990
Family: ERF
Product: C-repeat-binding factor 4
